Colletotrichum sublineola TX430BB (Colsub1)
===========================================

Carbohydrate-active enzymes of this genome, by CAZy family (JGI protein ids).
Taxonomy ID: 1173701
Lineage: cellular organisms; Eukaryota; Opisthokonta; Fungi; Dikarya; Ascomycota; saccharomyceta; Pezizomycotina; leotiomyceta; sordariomyceta; Sordariomycetes; Hypocreomycetidae; Glomerellales; Glomerellaceae; Colletotrichum; Colletotrichum graminicola species complex
PMID: 24926053
Glycoside Hydrolases (GH) in 326 proteins; GlycosylTransferases (GT) in 109 proteins; Polysaccharide Lyases (PL) in 22 proteins; Carbohydrate Esterases (CE) in 45 proteins; Auxiliary Activitys (AA) in 106 proteins; Carbohydrate-Binding Modules (CBM) in 82 proteins

GH1 (1): 9903
GH2 (6): 394; 1657; 546; 10510; 10522; 11145
GH3 (18): 7693; 9139; 1150; 2437; 10789; 2656; 1326; 5237; 2438; 2654; 7435; 5500; 585; 7638; 895; 1159; 511; 7520
GH5 (15): 10887; 2673; 3188; 7701; 165; 6526; 162; 143; 11063; 3301; 684; 12037; 1975; 11953; 5789
GH6 (2): 3110; 6845
GH7 (6): 8201; 5943; 4900; 10772; 10603; 9852
GH7+CBM1 (1): 264
GH10 (8): 9024; 6587; 1562; 7541; 6373; 5358; 12016; 7593
GH10+CBM1 (2): 1702; 7721
GH11 (5): 6505; 3773; 710; 10725; 8215
GH11+CBM1 (1): 3534
GH12 (6): 7802; 5852; 12546; 3777; 11544; 5911
GH13 (9): 5719; 9465; 10400; 11208; 8182; 11488; 2295; 12596; 9552
GH13+GH133 (1): 1705
GH13+GT5 (3): 2296; 7154; 3950
GH15 (1): 9470
GH15+CBM20 (1): 7689
GH16 (23): 1242; 338; 2940; 10230; 11299; 10291; 4974; 11345; 8187; 12658; 4426; 6318; 11680; 4914; 6154; 514; 8409; 481; 12087; 9608; 4831; 1005; 5251
GH17 (5): 2535; 964; 8543; 9674; 4703
GH18 (14): 1165; 5823; 12654; 2499; 1501; 576; 6210; 10774; 9463; 4812; 4413; 9175; 2542; 10832
GH20 (3): 3258; 11348; 6840
GH27 (2): 3356; 8257
GH27+CBM35 (1): 8898
GH28 (9): 4705; 994; 1758; 10875; 5446; 7939; 6628; 2106; 12636
GH29 (2): 256; 8252
GH30 (3): 3333; 8349; 6811
GH31 (6): 6212; 11180; 12067; 960; 4865; 2655
GH32 (3): 2811; 8843; 7897
GH33 (1): 10731
GH35 (5): 89; 8230; 12379; 1249; 51
GH36 (2): 9983; 5928
GH37 (2): 8023; 3797
GH38 (2): 9493; 11394
GH43 (11): 10133; 2465; 8759; 12603; 490; 2598; 6678; 10024; 6409; 7044; 2890
GH43+CBM35 (2): 6594; 12068
GH43+CBM6 (1): 7752
GH43+CBM91 (4): 7291; 1253; 890; 1563
GH43+GH43 (1): 236
GH45 (2): 1363; 7002
GH47 (13): 9672; 9737; 12406; 149; 2175; 11070; 3830; 9736; 9971; 215; 6528; 11774; 10804
GH51 (2): 552; 214
GH53 (2): 11588; 3713
GH54+CBM42 (1): 10190
GH55 (13): 2736; 7358; 8567; 4419; 6585; 9273; 2065; 5860; 6384; 9396; 6623; 3006; 11104
GH62 (1): 10025
GH62+CBM1 (1): 5465
GH63 (1): 10117
GH64 (1): 8408
GH65+CBM32 (1): 9703
GH67 (1): 8030
GH71 (4): 2250; 6744; 3115; 1611
GH71+CBM24 (1): 8428
GH71+CBM24+CBM24+CBM24 (3): 603; 2958; 218
GH71+CBM24+CBM24+CBM24+CBM24 (1): 8896
GH71+CBM24+CBM24+CBM24+GH18 (1): 3114
GH72 (4): 11038; 3807; 8578; 9402
GH72+CBM43 (2): 1539; 4609
GH74+CBM1 (1): 396
GH75 (1): 7731
GH76 (9): 8819; 1469; 8504; 11835; 988; 9845; 11800; 3132; 9409
GH78 (4): 3788; 5290; 440; 9341
GH79 (4): 1940; 11185; 4129; 6823
GH81 (3): 8282; 4577; 6024
GH88 (1): 8894
GH92 (5): 4070; 9615; 12239; 7569; 10131
GH93 (3): 9416; 12378; 10611
GH95 (1): 7636
GH105 (5): 10971; 1613; 10828; 3931; 10499
GH114 (1): 8040
GH115 (2): 1642; 9492
GH125 (3): 10643; 9839; 12238
GH127 (1): 2759
GH128 (6): 10007; 6551; 2027; 9963; 2963; 1266
GH131 (2): 6935; 10896
GH132 (2): 664; 4409
GH139 (1): 7529
GH146 (1): 4429
GH152 (1): 6256
GH154 (2): 8892; 10124
GH172 (1): 4198
GHnc (9): 1765; 8456; 5354; 1831; 2199; 9786; 2844; 7772; 3353
GT1 (14): 1581; 6696; 9337; 5343; 11637; 11090; 2282; 3535; 1047; 4532; 1435; 4902; 12022; 8422
GT2 (17): 7681; 4140; 4403; 6294; 5278; 5910; 2533; 4673; 3028; 5851; 3092; 1184; 7850; 10664; 1923; 7680; 2751
GT3 (1): 9391
GT4 (5): 9211; 12458; 10087; 11001; 2446
GT8 (4): 3940; 8724; 5829; 11425
GT15 (4): 7141; 4666; 11139; 9055
GT17 (3): 8025; 11098; 917
GT20 (3): 6511; 10338; 3321
GT21 (1): 947
GT22 (4): 7040; 9190; 7354; 1447
GT24 (1): 775
GT25 (1): 2622
GT31 (2): 12321; 10040
GT32 (7): 3064; 6229; 6763; 3233; 2375; 10880; 11093
GT33 (1): 3758
GT34 (2): 12440; 11679
GT35 (1): 4924
GT39 (3): 3649; 501; 11529
GT41 (1): 8858
GT48 (1): 3186
GT50 (1): 8884
GT57 (2): 12576; 7258
GT58 (1): 11129
GT59 (1): 1774
GT62 (3): 1833; 4940; 9005
GT66 (1): 7657
GT69 (4): 2429; 12242; 12317; 3651
GT71 (3): 12303; 7696; 4218
GT76 (2): 2326; 12094
GT90 (5): 4763; 6541; 6927; 10476; 8131
GTnc (7): 513; 12488; 11202; 3295; 6994; 4515; 9099
PL1 (9): 3795; 11018; 3429; 7398; 9322; 9807; 131; 6940; 7389
PL3 (4): 5272; 6150; 235; 11623
PL4 (3): 8503; 11748; 3425
PL9 (1): 1304
PL20 (2): 5280; 8447
PL26 (1): 10794
PL27 (1): 11988
PL42 (1): 7715
CE1 (6): 3499; 12017; 3390; 9023; 5136; 12491
CE4 (8): 4813; 7069; 10930; 464; 9574; 29; 10216; 3519
CE4+CBM18 (1): 8297
CE4+CBM18+CBM18+CBM18 (1): 5492
CE5 (9): 7574; 7538; 2537; 3367; 7411; 247; 250; 10675; 10276
CE5+CBM24 (1): 6474
CE5+CBM24+CBM24 (1): 11184
CE8 (4): 12077; 9121; 9440; 2454
CE9 (1): 2653
CE12 (4): 8637; 945; 6918; 3539
CE15 (1): 5776
CE16 (2): 11837; 3111
CEnc (2): 3935; 1157
AA1 (18): 7065; 10917; 12033; 10876; 516; 10991; 10349; 55; 2139; 7234; 11393; 8443; 1526; 5463; 3072; 6491; 2763; 5617
AA2 (8): 10928; 11100; 5486; 2530; 12304; 3031; 4846; 7759
AA3 (28): 1778; 10237; 1748; 9555; 5017; 1317; 10519; 10883; 3759; 5307; 1145; 239; 8185; 11563; 11181; 8932; 3227; 5952; 10575; 4525; 6375; 7807; 8290; 7519; 6813; 2460; 7707; 4796
AA4 (2): 8901; 1481
AA5 (3): 10927; 7869; 304
AA6 (1): 5739
AA7 (3): 184; 1692; 7887
AA8 (1): 5528
AA8+AA12 (1): 12144
AA8+AA3 (2): 863; 9554
AA8+AA3+CBM1 (1): 2466
AA9 (19): 6881; 11115; 1471; 3262; 6153; 8836; 10560; 10874; 3956; 10380; 8113; 5099; 6857; 4166; 5098; 147; 3462; 8122; 3501
AA9+CBM1 (7): 2405; 11986; 7302; 7764; 7367; 3059; 1121
AA9+CBM18 (1): 8537
AA11 (2): 8812; 5335
AA12 (2): 12151; 748
AA13+CBM20 (1): 12375
AA16 (2): 4148; 5142
CBM1 (2): 3389; 4650
CBM1+CE16 (1): 11934
CBM1+GH5 (1): 1695
CBM1+GH6 (1): 1529
CBM18+CBM18+CBM18 (3): 7487; 8361; 7472
CBM18+CBM18+CBM24 (1): 5861
CBM18+CBM18+GH18 (5): 6420; 6946; 6625; 11806; 10849
CBM18+CE4+CBM18 (1): 4672
CBM18+CE4+CBM18+CBM18 (1): 4675
CBM18+CE4+CBM18+CBM18+CBM18+CBM18 (1): 331
CBM18+GH16 (1): 4662
CBM18+GH18 (3): 8765; 2132; 8362
CBM21 (1): 164
CBM24 (1): 10218
CBM24+CBM24+CBM24 (1): 9837
CBM35+GH26 (1): 6842
CBM48 (2): 3440; 6042
CBM50 (6): 1170; 11807; 4165; 5788; 2968; 1066
CBM50+CBM50 (4): 2131; 1252; 12051; 3116
CBM50+CBM50+CBM50 (1): 6421
CBM50+CBM50+CBM50+CBM50+CBM50 (1): 6626
CBM63 (2): 12149; 11674
CBMnc (1): 3607